# Csa07g002070 targets

Organism: Camelina sativa
Source: PlantRegMap
Method: promoter motif matches that lie in conserved elements or pass the FunTFBS conservation filter

Targets with a functional binding site (FunTFBS) (14):
Csa01g032040, Csa03g013800, Csa07g058900, Csa07g058910, Csa09g078460, Csa11g009240, Csa14g011890, Csa14g051400, Csa15g075980, Csa16g037760, Csa16g045650, Csa17g014010, Csa19g024980, Csa19g054550
